A KEGG organism pathway
Organism: Pantoea piersonii (Prokaryotes > Bacteria > Enterobacteria > Pantoea)
Genes are placed on KEGG's reference pathway by orthology. The organism may not use every step.

## Interactions and regulation (reference wiring, genes placed by orthology)
  Key: -> activation, -| inhibition, => induced expression, =| repressed expression, --- binding, -+- dissociation, ..> indirect effect, -/- lost interaction, ... state change.
  Orthophosphate is linked to phoR (relation type not given)
  phoR -> phoB (phosphorylation)
  phoB => phoA
  Nitrate/Nitrite is linked to narQ (relation type not given)
  narQ -> N5580_04675 [narP] (phosphorylation)
  N5580_04675 [narP] => fdnG
  Magnesium cation is linked to phoQ (relation type not given)
  phoQ -> phoP (phosphorylation)
  phoP => N5580_08725 [pagC]
  Polymyxin B is linked to phoQ (relation type not given)
  Potassium cation is linked to envZ (relation type not given)
  envZ -> ompR (phosphorylation)
  ompR => ompC; ompF/N5580_10025 [ompF]
  D-Glucose 6-phosphate is linked to N5580_12005 [uhpC] (relation type not given)
  rstB -> rstA (phosphorylation)
  cpxA -> cpxR (phosphorylation)
  cpxR => degP; mzrA
  mzrA -> envZ
  D-Glucose is linked to the complex of rcsC + rcsF (relation type not given)
  the complex of rcsC + rcsF -> rcsD (phosphorylation)
  rcsD -> the complex of rcsA + rcsB/N5580_21250 [rcsB] (phosphorylation)
  sdiA -> uvrY
  csrA => barA
  barA -> uvrY (phosphorylation)
  Fe3+ is linked to pmrB (relation type not given)
  pmrB -> pmrA (phosphorylation)
  pmrA => arnB
  Copper is linked to N5580_21945 [cusS] (relation type not given)
  N5580_21945 [cusS] -> N5580_21940 [cusR] (phosphorylation)
  baeS -> baeR (phosphorylation)
  baeR => mdtD; acrD
  baeR =| N5580_03525 [mdtA]/N5580_06020 [mdtA]; N5580_03530 [mdtB]/N5580_06015 [mdtB]; mdtC/N5580_03535 [mdtC]
  L-Noradrenaline/L-Adrenaline -> qseC
  qseC -> N5580_18210 [qseB] (phosphorylation)
  N5580_18210 [qseB] => N5580_05940 [fliC]/N5580_07105 [fliC]/N5580_18930 [fliC]; N5580_07115 [fliA]; motA; flhD; flhC
  Potassium cation -> kdpD
  kdpD -> kdpE (phosphorylation)
  kdpE => kdpA; kdpB; kdpC; kdpF
  Ubiquinone/Menaquinone/2-Demethylmenaquinone -| arcB
  arcB -> arcA (phosphorylation)
  glnD -> glnB
  glnB -> glnL
  glnL -> glnG (phosphorylation)
  glnG => glnA
  Nitrogen is linked to glnL (relation type not given)
  L-Noradrenaline/L-Adrenaline is linked to qseC (relation type not given)
  qseC -> N5580_04295 [glrK] (indirect effect)
  N5580_04295 [glrK] -> the complex of glrR + rpoN (phosphorylation)
  the complex of cheA + N5580_16695 [aer] group (N5580_16695 [aer], N5580_02095 [tsr], N5580_06830 [tsr], N5580_07230 [tsr], N5580_07235 [tsr], N5580_07240 [tsr], N5580_10470 [tar], N5580_06895 [trg], N5580_19955 [trg], N5580_01995 [mcp], N5580_02935 [mcp], N5580_08650 [mcp], N5580_08665 [mcp], N5580_08815 [mcp], N5580_12060 [mcp], N5580_14100 [mcp], N5580_15555 [mcp], N5580_20300 [mcp]) + cheW -> cheY; N5580_07250 [cheB]; N5580_14095 [cheV] (phosphorylation)
  N5580_07250 [cheB] -| N5580_16695 [aer] group (demethylation)
  cheR -> N5580_16695 [aer] group (methylation)
  Citrate is linked to N5580_03155 [dpiB] (relation type not given)
  N5580_03155 [dpiB] -> N5580_03160 [dpiA] (phosphorylation)
  Fumarate is linked to N5580_10235 [dcuS] (relation type not given)
  N5580_10235 [dcuS] -> dcuR (phosphorylation)
  Pyruvate -> N5580_04955 [pyrS]
  N5580_04955 [pyrS] -> N5580_04950 [pyrR] (phosphorylation)
  N5580_04950 [pyrR] => N5580_05015 [oxlT]
  flgM -| N5580_07115 [fliA]

## Genes
  phoR (N5580_13890): phosphate regulon sensor histidine kinase PhoR [K07636; EC 2.7.13.3]
  phoB (N5580_13895): phosphate response regulator transcription factor PhoB [K07657]
  phoA (N5580_10710): alkaline phosphatase [K01077; EC 3.1.3.1]
  N5580_13885: phosphate ABC transporter substrate-binding protein PstS family protein [K02040]
  pstS (N5580_18315): phosphate ABC transporter substrate-binding protein PstS [K02040]
  phoQ (N5580_10645): two-component system sensor histidine kinase PhoQ [K07637; EC 2.7.13.3]
  phoP (N5580_10640): two-component system response regulator PhoP [K07660]
  N5580_08725: Ail/Lom family outer membrane beta-barrel protein [K07804]
  envZ (N5580_01170): two-component system sensor histidine kinase EnvZ [K07638; EC 2.7.13.3]
  ompR (N5580_01165): two-component system response regulator OmpR [K07659]
  ompC (N5580_05585): porin OmpC [K09475]
  N5580_10025: porin [K09476]
  ompF (N5580_11455): porin OmpF [K09476]
  cpxA (N5580_17805): envelope stress sensor histidine kinase CpxA [K07640; EC 2.7.13.3]
  cpxR (N5580_17800): envelope stress response regulator transcription factor CpxR [K07662]
  mzrA (N5580_02250): EnvZ/OmpR regulon moderator MzrA [K25864]
  rstB (N5580_08745): two-component system sensor histidine kinase RstB [K07639; EC 2.7.13.3]
  rstA (N5580_08750): two-component system response regulator RstA [K07661]
  degP (N5580_14860): serine endoprotease DegP [K04771; EC 3.4.21.107]
  baeS (N5580_06000): two-component system sensor histidine kinase BaeS [K07642; EC 2.7.13.3]
  baeR (N5580_05995): two-component system response regulator BaeR [K07664]
  N5580_03525: efflux RND transporter periplasmic adaptor subunit [K07799]
  N5580_06020: MdtA/MuxA family multidrug efflux RND transporter periplasmic adaptor subunit [K07799]
  N5580_03530: efflux RND transporter permease subunit [K07788]
  N5580_06015: MdtB/MuxB family multidrug efflux RND transporter permease subunit [K07788]
  N5580_03535: multidrug efflux RND transporter permease subunit [K07789]
  mdtC (N5580_06010): multidrug efflux RND transporter permease subunit MdtC [K07789]
  mdtD (N5580_06005): multidrug transporter subunit MdtD [K18326]
  acrD (N5580_04670): multidrug efflux RND transporter permease AcrD [K18324]
  pmrB (N5580_16145): two-component system sensor histidine kinase PmrB [K07643; EC 2.7.13.3]
  pmrA (N5580_16140): two-component system response regulator PmrA [K07771]
  arnB (N5580_08190): UDP-4-amino-4-deoxy-L-arabinose aminotransferase [K07806; EC 2.6.1.87]
  N5580_21945: heavy metal sensor histidine kinase [K07644; EC 2.7.13.3]
  N5580_21940: heavy metal response regulator transcription factor [K07665]
  qseC (N5580_18215): two-component system sensor histidine kinase QseC [K07645; EC 2.7.13.3]
  N5580_18210: response regulator [K07666]
  flhD (N5580_07200): flagellar transcriptional regulator FlhD [K02403]
  flhC (N5580_07205): flagellar transcriptional regulator FlhC [K02402]
  N5580_05940: FliC/FljB family flagellin [K02406]
  N5580_07105: FliC/FljB family flagellin [K02406]
  N5580_18930: flagellin [K02406]
  N5580_07115: RNA polymerase sigma factor FliA [K02405]
  motA (N5580_07210): flagellar motor stator protein MotA [K02556]
  kdpD (N5580_00650): two-component system sensor histidine kinase KdpD [K07646; EC 2.7.13.3]
  kdpE (N5580_12540): two-component system response regulator KdpE [K07667]
  kdpA (N5580_00635): potassium-transporting ATPase subunit KdpA [K01546]
  kdpB (N5580_00640): potassium-transporting ATPase subunit KdpB [K01547; EC 7.2.2.6]
  kdpC (N5580_00645): potassium-transporting ATPase subunit KdpC [K01548]
  kdpF (N5580_00630): K(+)-transporting ATPase subunit F [K01545]
  arcB (N5580_16340): aerobic respiration two-component sensor histidine kinase ArcB [K07648; EC 2.7.13.3]
  arcA (N5580_15520): two-component system response regulator ArcA [K07773]
  dnaA (N5580_00005): chromosomal replication initiator protein DnaA [K02313]
  N5580_16150: TonB-dependent siderophore receptor [K19611]
  N5580_19080: TonB-dependent siderophore receptor [K19611]
  N5580_03155: sensor histidine kinase [K07700; EC 2.7.13.3]
  N5580_03160: response regulator [K07702]
  N5580_10235: sensor histidine kinase [K07701; EC 2.7.13.3]
  dcuR (N5580_10240): two-component system response regulator DcuR [K07703]
  N5580_05845: NAD-dependent malic enzyme [K00027; EC 1.1.1.38]
  N5580_04955: sensor histidine kinase [K27884; EC 2.7.13.3]
  N5580_04950: LytTR family DNA-binding domain-containing protein [K27885]
  N5580_05015: MFS transporter [K08177]
  narQ (N5580_04680): nitrate/nitrite two-component system sensor histidine kinase NarQ [K07674; EC 2.7.13.3]
  N5580_04675: response regulator [K07685]
  N5580_19380: nitrate reductase subunit alpha [K00370; EC 1.7.5.1, 1.7.99.-]
  narH (N5580_19385): nitrate reductase subunit beta [K00371; EC 1.7.5.1, 1.7.99.-]
  narI (N5580_19395): respiratory nitrate reductase subunit gamma [K00374; EC 1.7.5.1, 1.7.99.-]
  narJ (N5580_19390): nitrate reductase molybdenum cofactor assembly chaperone [K00373]
  fdnG (N5580_00245): formate dehydrogenase-N subunit alpha [K08348; EC 1.17.5.3]
  N5580_12005: MFS transporter [K07783]
  rcsF (N5580_14700): Rcs stress response system protein RcsF [K06080]
  rcsC (N5580_05565): two-component system sensor histidine kinase RcsC [K07677; EC 2.7.13.3]
  rcsD (N5580_05575): phosphotransferase RcsD [K07676; EC 2.7.13.3]
  rcsA (N5580_06900): transcriptional regulator RcsA [K07781]
  rcsB (N5580_05570): response regulator transcription factor RcsB [K07687]
  N5580_21250: response regulator transcription factor [K07687]
  barA (N5580_03555): two-component sensor histidine kinase BarA [K07678; EC 2.7.13.3]
  uvrY (N5580_11165): UvrY/SirA/GacA family response regulator transcription factor [K07689]
  sdiA (N5580_11180): transcriptional regulator SdiA [K07782]
  csrA (N5580_03740): carbon storage regulator CsrA [K03563]
  N5580_12340: transporter substrate-binding domain-containing protein [K07679; EC 2.7.13.3]
  N5580_12335: response regulator transcription factor [K07688]
  N5580_02780: spore coat U domain-containing protein [K27078]
  N5580_02795: spore coat U domain-containing protein [K27078]
  N5580_02800: spore coat U domain-containing protein [K27078]
  N5580_02790: molecular chaperone [K07346]
  N5580_02785: fimbria/pilus outer membrane usher protein [K07347]
  N5580_21315: fimbrial biogenesis outer membrane usher protein [K07347]
  glnD (N5580_14840): bifunctional uridylyltransferase/uridylyl-removing protein GlnD [K00990; EC 2.7.7.59]
  glnB (N5580_04310): nitrogen regulatory protein P-II [K04751]
  glnL (N5580_18090): nitrogen regulation protein NR(II) [K07708; EC 2.7.13.3]
  glnG (N5580_18095): nitrogen regulation protein NR(I) [K07712]
  glnA (N5580_18085): glutamate--ammonia ligase [K01915; EC 6.3.1.2]
  N5580_17545: dicarboxylate/amino acid:cation symporter [K11103]
  rpoN (N5580_16310): RNA polymerase factor sigma-54 [K03092]
  N5580_04295: HAMP domain-containing histidine kinase [K07711; EC 2.7.13.3]
  glrR (N5580_04305): two-component system response regulator GlrR [K07715]
  cheR (N5580_07245): protein-glutamate O-methyltransferase CheR [K00575; EC 2.1.1.80]
  N5580_01995: Cache 3/Cache 2 fusion domain-containing protein [K03406]
  N5580_02935: PAS domain-containing methyl-accepting chemotaxis protein [K03406]
  N5580_08650: methyl-accepting chemotaxis protein [K03406]
  N5580_08665: methyl-accepting chemotaxis protein [K03406]
  N5580_08815: methyl-accepting chemotaxis protein [K03406]
  N5580_12060: methyl-accepting chemotaxis protein [K03406]
  N5580_14100: methyl-accepting chemotaxis protein [K03406]
  N5580_15555: methyl-accepting chemotaxis protein [K03406]
  N5580_20300: methyl-accepting chemotaxis protein [K03406]
  N5580_02095: methyl-accepting chemotaxis protein [K05874]
  N5580_06830: methyl-accepting chemotaxis protein [K05874]
  N5580_07230: methyl-accepting chemotaxis protein [K05874]
  N5580_07235: methyl-accepting chemotaxis protein [K05874]
  N5580_07240: methyl-accepting chemotaxis protein [K05874]
  N5580_10470: methyl-accepting chemotaxis protein [K05875]
  N5580_06895: methyl-accepting chemotaxis protein [K05876]
  N5580_19955: methyl-accepting chemotaxis protein [K05876]
  N5580_16695: methyl-accepting chemotaxis protein [K03776]
  cheW (N5580_07225): chemotaxis protein CheW [K03408]
  cheA (N5580_07220): chemotaxis protein CheA [K03407; EC 2.7.13.3]
  cheY (N5580_07255): chemotaxis response regulator CheY [K03413]
  N5580_07250: chemotaxis response regulator protein-glutamate methylesterase [K03412; EC 3.1.1.61, 3.5.1.44]
  N5580_14095: chemotaxis protein [K03415]
  N5580_02755: TRAP transporter substrate-binding protein [K11688]
  N5580_02750: TRAP transporter small permease [K11689]
  N5580_02745: TRAP transporter large permease [K11690]
  N5580_12695: amino acid ABC transporter ATP-binding protein [K10004; EC 7.4.2.1]
  gltK (N5580_12690): glutamate/aspartate ABC transporter permease GltK [K10002]
  N5580_12685: amino acid ABC transporter permease [K10003]
  N5580_12680: glutamate/aspartate ABC transporter substrate-binding protein [K10001]
  crp (N5580_01320): cAMP-activated global transcriptional regulator CRP [K10914]
  N5580_08090: crotonase/enoyl-CoA hydratase family protein [K13816]
  glsB (N5580_20435): glutaminase [K01425; EC 3.5.1.2]
  N5580_03020: cytochrome ubiquinol oxidase subunit I [K00425; EC 7.1.1.7]
  cydA (N5580_12435): cytochrome ubiquinol oxidase subunit I [K00425; EC 7.1.1.7]
  N5580_20270: cytochrome ubiquinol oxidase subunit I [K00425; EC 7.1.1.7]
  cydB (N5580_03025): cytochrome d ubiquinol oxidase subunit II [K00426; EC 7.1.1.7]
  cydB (N5580_12430): cytochrome d ubiquinol oxidase subunit II [K00426; EC 7.1.1.7]
  cydX (N5580_12425): cytochrome bd-I oxidase subunit CydX [K00424; EC 7.1.1.7]
  tolC (N5580_02630): outer membrane channel protein TolC [K12340]
  N5580_06075: polysaccharide export protein [K01991]
  N5580_06080: protein tyrosine phosphatase [K25307; EC 3.1.3.48]
  wzc (N5580_06085): tyrosine-protein kinase Wzc [K16692; EC 2.7.10.3]
  wecB (N5580_17475): UDP-N-acetylglucosamine 2-epimerase (non-hydrolyzing) [K01791; EC 5.1.3.14]
  wecC (N5580_17470): UDP-N-acetyl-D-mannosamine dehydrogenase [K02472; EC 1.1.1.336]
  N5580_11175: autoinducer synthase [K13061; EC 2.3.1.184]
  flgM (N5580_10960): flagellar biosynthesis anti-sigma factor FlgM [K02398]

## Compounds on the reference map, across all species
Oxygen; Orthophosphate; L-Glutamate; D-Glucose; Manganese; Oxaloacetate; Zinc cation; Succinate; L-Aspartate; L-Glutamine; Copper; Nitrite; D-Glucose 6-phosphate; Fumarate; (S)-Malate; Citrate; Acetoacetate; CO; Potassium cation; Nitrate; Hydrogen; Nickel; Magnesium cation; Ubiquinone; Nitric oxide; L-Noradrenaline; Nitrogen; L-Adrenaline; Menaquinone; L-Fucose; Trimethylamine N-oxide; Bacitracin; Tetrathionate; (3R)-3-Hydroxydodecanoyl-[acyl-carrier protein]; 2-Demethylmenaquinone; Fe-enterobactin; Vancomycin; Lead; Polymyxin B; N-(3-(S)-Hydroxybutyryl)homoserine lactone; 3-Hydroxy-palmitic acid methyl ester; Ramoplanin A2; Colistin sulfate; Fe3+; AI-2; 3',5'-Cyclic diGMP; CAI-1; 12-Methyltetradecanoic acid; cis-11-Methyl-2-dodecenoic acid; AIP-1; CSP; AIP-2; AIP-3; AIP-4; AgrD1 peptide

This pathway is Two-component system - Pantoea piersonii.
KEGG pathway kpie02020
Class: Environmental Information Processing > Signal transduction

Two-component signal transduction systems enable bacteria to sense, respond, and adapt to changes in their environment or in their intracellular state. Each two-component system consists of a sensor protein-histidine kinase (HK) and a response regulator (RR). In the prototypical two-component pathway, the sensor HK phosphorylates its own conserved His residue in response to a signal(s) in the environment. Subsequently, the phosphoryl group of HK is transferred onto a specific Asp residue on the RR. The activated RR can then effect changes in cellular physiology, often by regulating gene expression. Two-component pathways thus often enable cells to sense and respond to stimuli by inducing changes in transcription.

## Related pathways
  Oxidative phosphorylation; Peptidoglycan biosynthesis; Nitrogen metabolism; Bacterial chemotaxis; Flagellar assembly; Bacterial secretion system
